Organism: Planktothrix rubescens CCAP 1459/22. Proteins placed by automatic annotation (unreviewed entries).

Sub-pathway: 1-deoxy-D-xylulose 5-phosphate from D-glyceraldehyde 3-phosphate and pyruvate
Step 1 of 1: 1-deoxy-D-xylulose-5-phosphate synthase (EC 2.2.1.7). Genes: dxs (PLAN_120180, A0A6J7ZHF8)
  D-glyceraldehyde 3-phosphate + pyruvate + H(+) = 1-deoxy-D-xylulose 5-phosphate + CO2 [RHEA:12605]

Pathway: 1-deoxy-D-xylulose 5-phosphate biosynthesis (metabolic intermediate biosynthesis) in Planktothrix rubescens CCAP 1459/22.
